AMP biosynthesis via salvage pathway in Croceimicrobium hydrocarbonivorans

Class: Purine metabolism. Proteins placed by automatic annotation (unreviewed entries).

Sub-pathway: AMP from ADP
Step 1 of 1: adenylate kinase (EC 2.7.4.3). Genes: adk (H4K34_01040, A0A7H0VFF9)
  AMP + ATP = 2 ADP [RHEA:12973]
